Acetoin degradation in Lentzea jiangxiensis

Class: Ketone degradation. Proteins placed by automatic annotation (unreviewed entries).

Other members. Genes: SAMN05421507_11761 (A0A1H0W553)
